One subsystem of AGORA2 Enterococcus faecalis ERR2230117, a genome-scale metabolic model of Enterococcus faecalis ERR2230117, version 2.01: 10 reactions and 8 genes.

1. aspartate kinase, irreversible
   L-aspartate + ATP -> 4-Phospho-L-aspartate + ADP  (cytosol)
   Genes: ERR2230117.contigs.RAST.CDS.1325

2. aspartate-semialdehyde dehydrogenase, EC 1.2.1.11
   L-Aspartate 4-semialdehyde + Nicotinamide adenine dinucleotide phosphate + hydrogenphosphate <-> 4-Phospho-L-aspartate + proton + Nicotinamide adenine dinucleotide phosphate - reduced  (cytosol)
   Genes: ERR2230117.contigs.RAST.CDS.2709

3. glycine cleavage complex, EC 2.1.2.10
   S-Aminomethyldihydrolipoylprotein + 5,6,7,8-Tetrahydrofolate -> Dihydrolipolprotein + 5,10-Methylenetetrahydrofolate + Ammonium  (cytosol)
   Genes: ERR2230117.contigs.RAST.CDS.1608 and unknown gene

4. glycine-cleavage complex, EC 1.8.1.4
   Dihydrolipolprotein + Nicotinamide adenine dinucleotide -> proton + Lipoylprotein + Nicotinamide adenine dinucleotide - reduced  (cytosol)
   Genes: (unknown gene and ERR2230117.contigs.RAST.CDS.1608) or unknown genes and ERR2230117.contigs.RAST.CDS.1608)

5. Glycine Hydroxymethyltransferase, Reversible, EC 2.1.2.1
   L-serine + 5,6,7,8-Tetrahydrofolate <-> Glycine + Water + 5,10-Methylenetetrahydrofolate  (cytosol)
   Genes: ERR2230117.contigs.RAST.CDS.1621

6. homoserine dehydrogenase (NADH), EC 1.1.1.3
   L-homoserine + Nicotinamide adenine dinucleotide <-> L-Aspartate 4-semialdehyde + proton + Nicotinamide adenine dinucleotide - reduced  (cytosol)
   Genes: ERR2230117.contigs.RAST.CDS.1542

7. homoserine dehydrogenase (NADPH), EC 1.1.1.3
   L-homoserine + Nicotinamide adenine dinucleotide phosphate <-> L-Aspartate 4-semialdehyde + proton + Nicotinamide adenine dinucleotide phosphate - reduced  (cytosol)
   Genes: ERR2230117.contigs.RAST.CDS.1542

8. homoserine kinase, EC 2.7.1.39
   ATP + L-homoserine -> ADP + proton + O-phosphonato-L-homoserine(2-)  (cytosol)
   Genes: ERR2230117.contigs.RAST.CDS.1540

9. Threonine Synthase, EC 4.2.3.1
   Water + O-phosphonato-L-homoserine(2-) -> hydrogenphosphate + L-threonine  (cytosol)
   Genes: ERR2230117.contigs.RAST.CDS.1541

10. serine-pyruvate aminotransferase, EC 2.6.1.51
   Pyruvate + L-serine <-> L-alanine + 3-hydroxypyruvate  (cytosol)
   Genes: ERR2230117.contigs.RAST.CDS.178 and ERR2230117.contigs.RAST.CDS.178

Subsystem: Glycine, serine, alanine, and threonine metabolism